A KEGG organism pathway
Organism: Myxococcus virescens (Prokaryotes > Bacteria > Myxococcota > Myxococcus)
Projected from a reference pathway through KEGG orthologs, so not all of it need apply to this organism.
Only part of this genome's gene assignments is listed here.

## Reaction sequence 1
1) Octanoyl-[acp] => [Lipoyl-carrier protein E2]-N6-octanoyl-L-lysine. Octanoyl-[acp] + Lipoyl-carrier protein E2 <=> [Lipoyl-carrier protein E2]-N6-octanoyl-L-lysine + Acyl-carrier protein (R12427, EC 2.3.1.181). Catalysed by lipoyl(octanoyl) transferase: lipB (ACN6A1_15490).
2) [Lipoyl-carrier protein E2]-N6-octanoyl-L-lysine => Enzyme N6-(dihydrolipoyl)lysine. [Lipoyl-carrier protein E2]-N6-octanoyl-L-lysine + [Fe-S] cluster scaffold protein carrying a [4Fe-4S]2+ cluster + 2 S-Adenosyl-L-methionine + 2 Reduced [2Fe-2S] ferredoxin + 8 H+ <=> Enzyme N6-(dihydrolipoyl)lysine + [Fe-S] cluster scaffold protein + 2 Hydrogen sulfide + 4 Fe2+ + 2 L-Methionine + 2 5'-Deoxyadenosine + 2 Oxidized [2Fe-2S] ferredoxin (R12423, EC 2.8.1.8). Catalysed by lipoyl synthase: lipA (ACN6A1_15475).
3) From the substrate of step 1: Octanoyl-[acp] => [Glycine cleavage system H]-N6-octanoyl-L-lysine. Octanoyl-[acp] + Glycine cleavage system H <=> [Glycine cleavage system H]-N6-octanoyl-L-lysine + Acyl-carrier protein (R12428, EC 2.3.1.181). Catalysed by lipoyl(octanoyl) transferase: lipB.
4) [Glycine cleavage system H]-N6-octanoyl-L-lysine => Dihydrolipoylprotein. [Glycine cleavage system H]-N6-octanoyl-L-lysine + [Fe-S] cluster scaffold protein carrying a [4Fe-4S]2+ cluster + 2 S-Adenosyl-L-methionine + 2 Reduced [2Fe-2S] ferredoxin + 8 H+ <=> Dihydrolipoylprotein + [Fe-S] cluster scaffold protein + 2 Hydrogen sulfide + 4 Fe2+ + 2 L-Methionine + 2 5'-Deoxyadenosine + 2 Oxidized [2Fe-2S] ferredoxin (R12424, EC 2.8.1.8). Catalysed by lipoyl synthase: lipA.

## Reaction sequence 2
1) Glycine + Lipoylprotein <=> [Protein]-S8-aminomethyldihydrolipoyllysine + CO2 (R03425, EC 1.4.4.2). Catalysed by glycine cleavage system P protein (glycine dehydrogenase): gcvP (ACN6A1_21210).
2) [Protein]-S8-aminomethyldihydrolipoyllysine + Tetrahydrofolate <=> Dihydrolipoylprotein + 5,10-Methylenetetrahydrofolate + Ammonia (R04125, EC 2.1.2.10). Catalysed by glycine cleavage system T protein (aminomethyltransferase): ACN6A1_04955.
3) Dihydrolipoylprotein <=> Lipoylprotein. Dihydrolipoylprotein + NAD+ <=> Lipoylprotein + NADH + H+ (R03815, EC 1.8.1.4). Catalysed by dihydrolipoyl dehydrogenase: lpdA (ACN6A1_15470).
4) From the substrate of step 2: Glycine + Tetrahydrofolate => Ammonia + 5,10-Methylenetetrahydrofolate. Glycine + Tetrahydrofolate + NAD+ <=> 5,10-Methylenetetrahydrofolate + Ammonia + CO2 + NADH + H+ (R01221, EC 1.4.1.27). Catalysed by glycine cleavage system P protein (glycine dehydrogenase): gcvP; dihydrolipoyl dehydrogenase: lpdA; glycine cleavage system T protein (aminomethyltransferase): ACN6A1_04955; glycine cleavage system H protein: gcvH (ACN6A1_21215).

## Further reactions
  Pyruvate + Thiamin diphosphate => 2-(alpha-Hydroxyethyl)thiamine diphosphate. Pyruvate + Thiamin diphosphate <=> 2-(alpha-Hydroxyethyl)thiamine diphosphate + CO2 (R00014, EC 1.2.4.1). Catalysed by pyruvate dehydrogenase E1 component subunit alpha: pdhA (ACN6A1_23095).
  2-(alpha-Hydroxyethyl)thiamine diphosphate + Enzyme N6-(lipoyl)lysine <=> [Dihydrolipoyllysine-residue acetyltransferase] S-acetyldihydrolipoyllysine + Thiamin diphosphate (R03270, EC 1.2.4.1). Catalysed by pyruvate dehydrogenase E1 component subunit alpha: pdhA.
  Enzyme N6-(dihydrolipoyl)lysine <=> Enzyme N6-(lipoyl)lysine. Enzyme N6-(dihydrolipoyl)lysine + NAD+ <=> Enzyme N6-(lipoyl)lysine + NADH + H+ (R07618, EC 1.8.1.4). Catalysed by dihydrolipoyl dehydrogenase: lpdA.
  [Dihydrolipoyllysine-residue succinyltransferase] S-glutaryldihydrolipoyllysine => Enzyme N6-(dihydrolipoyl)lysine + Glutaryl-CoA. Glutaryl-CoA + Enzyme N6-(dihydrolipoyl)lysine <=> CoA + [Dihydrolipoyllysine-residue succinyltransferase] S-glutaryldihydrolipoyllysine (R02571, EC 2.3.1.61). Catalysed by 2-oxoglutarate dehydrogenase E2 component (dihydrolipoamide succinyltransferase): odhB (ACN6A1_06715).
  [Dihydrolipoyllysine-residue succinyltransferase] S-succinyldihydrolipoyllysine => Succinyl-CoA + Enzyme N6-(dihydrolipoyl)lysine. Succinyl-CoA + Enzyme N6-(dihydrolipoyl)lysine <=> CoA + [Dihydrolipoyllysine-residue succinyltransferase] S-succinyldihydrolipoyllysine (R02570, EC 2.3.1.61). Catalysed by 2-oxoglutarate dehydrogenase E2 component (dihydrolipoamide succinyltransferase): odhB.

Name of this pathway: Lipoic acid metabolism - Myxococcus virescens
KEGG pathway mvh00785
Class: Metabolism > Metabolism of cofactors and vitamins

## Modules complete in this genome
  Glycine cleavage system (M00621)
  Lipoic acid biosynthesis, plants and bacteria, octanoyl-ACP => dihydrolipoyl-E2/H (M00881)
